Pathway: Polyketide sugar unit biosynthesis - Arcanobacterium phocisimile
KEGG pathway apho00523
Organism: Arcanobacterium phocisimile (Prokaryotes > Bacteria > Actinomycetota > Arcanobacterium)
The steps and any description are KEGG's general ones. This genome's genes are matched to them by orthology.
Class: Metabolism > Metabolism of terpenoids and polyketides

## dTDP-L-Rha biosynthesis, Glc-1P => dTDP-L-Rha (module M00793, complete in this genome)
Step 1: D-Glucose 1-phosphate => dTDP-glucose. dTTP + D-Glucose 1-phosphate <=> Diphosphate + dTDP-glucose (R02328, EC 2.7.7.24). Catalysed by glucose-1-phosphate thymidylyltransferase: rfbA (JTE88_00390).
Step 2: dTDP-glucose => dTDP-4-oxo-6-deoxy-D-glucose. dTDP-glucose <=> dTDP-4-oxo-6-deoxy-D-glucose + H2O (R06513, EC 4.2.1.46). Catalysed by dTDP-glucose 4,6-dehydratase: rfbB (JTE88_00290).
Step 3: dTDP-4-oxo-6-deoxy-D-glucose <=> dTDP-4-dehydro-beta-L-rhamnose (R06514, EC 5.1.3.13). Catalysed by dTDP-4-dehydrorhamnose 3,5-epimerase: JTE88_00375.
Step 4: dTDP-4-dehydro-beta-L-rhamnose => dTDP-L-rhamnose. dTDP-L-rhamnose + NADP+ <=> dTDP-4-dehydro-beta-L-rhamnose + NADPH + H+ (R02777, EC 1.1.1.133). Catalysed by dTDP-4-dehydrorhamnose reductase: rfbD (JTE88_00370).

## Modules complete in this genome
  dTDP-L-Rha biosynthesis, Glc-1P => dTDP-L-Rha (M00793)
